One subsystem of EMBL GEMs Psychroserpens damuponensis JCM 17632, a genome-scale metabolic model of Psychroserpens damuponensis JCM 17632: 14 reactions and 11 genes.
The model file names no subsystems; reactions are grouped by the subsystem or pathway that their identifiers have in BiGG, VMH, KEGG or MetaCyc, so a group may be only a fragment of its pathway.

reaction | equation | compartment | EC | gene rule | PMID
D-alanine-D-alanine dipeptidase | D-Alanyl-D-alanine + H2O → 2 D-Alanine | cytosol | 3.4.13.22 | WP_040278935.1 | -
L-alanyl-gamma-L-glutamate peptidase | L-alanine-L-glutamate + H2O → L-Alanine + L-Glutamate | cytosol | 3.4.13.18 | WP_040279050.1 | -
Murein D,D-endopeptidase (murein4px4px4p) (periplasm) | H2O + Three disacharide linked murein units (tetrapeptide crosslinked tetrapeptide (A2pm->D-ala) & tetrapeptide corsslinked tetrapeptide (A2pm->D-ala)) (middle of chain) → Three disacharide linked murein units (tetrapeptide crosslinked tetrapeptide (A2pm->D-ala), one uncrosslinked tetrapaptide) (middle of chain) | periplasm | - | - | -
Murein lytic transglycosylase (murein4px4p4p) (periplasm) | Three disacharide linked murein units (tetrapeptide crosslinked tetrapeptide (A2pm->D-ala), one uncrosslinked tetrapaptide) (middle of chain) → N-Acetyl-D-glucosamine(anhydrous)N-Acetylmuramyl-tetrapeptide + Two disacharide linked murein units, tetrapeptide corsslinked tetrapeptide (A2pm->D-ala) (middle of chain) | periplasm | - | WP_040279692.1 | -
N-Acetyl-D-glucosamine(anhydrous)N-Acetylmuramyl-tetrapeptide amidase (periplasm) | N-Acetyl-D-glucosamine(anhydrous)N-Acetylmuramyl-tetrapeptide + H2O → L-alanine-D-glutamate-meso-2,6-diaminoheptanedioate-D-alanine + N-Acetyl-D-glucosamine(anhydrous)N-Acetylmuramic acid | periplasm | - | WP_040279104.1 | -
Murein D,D-endopeptidase (murein4px4p) (periplasm) | H2O + Two disacharide linked murein units, tetrapeptide corsslinked tetrapeptide (A2pm->D-ala) (middle of chain) → Two linked disacharide tetrapeptide murein units (uncrosslinked, middle of chain) | periplasm | - | - | -
Murein lytic transglycosylase (murein4p4p) (periplasm) | Two linked disacharide tetrapeptide murein units (uncrosslinked, middle of chain) → 2 N-Acetyl-D-glucosamine(anhydrous)N-Acetylmuramyl-tetrapeptide | periplasm | - | WP_040279692.1 | -
Murein L,D-endopeptidase (murein3px3p) (periplasm) | H2O + Two disacharide linked murein units, tripeptide crosslinked tripeptide (A2pm->A2pm) (middle of chain) → Two linked disacharide tripeptide murein units (uncrosslinked, middle of chain) | periplasm | - | WP_040278409.1 or WP_040279600.1 or WP_040279652.1 or WP_040280647.1 or WP_040280794.1 or WP_040281837.1 | -
Murein lytic transglycosylase (murein3p3p) (periplasm) | Two linked disacharide tripeptide murein units (uncrosslinked, middle of chain) → 2 N-Acetyl-D-glucosamine(anhydrous)N-Acetylmuramyl-tripeptide | periplasm | - | WP_040279692.1 | -
N-Acetyl-D-glucosamine(anhydrous)N-Acetylmuramyl-tripeptide amidase (periplasm) | N-Acetyl-D-glucosamine(anhydrous)N-Acetylmuramyl-tripeptide + H2O → L-alanine-D-glutamate-meso-2,6-diaminoheptanedioate + N-Acetyl-D-glucosamine(anhydrous)N-Acetylmuramic acid | periplasm | - | WP_040279104.1 | -
Tripeptide (LalaDgluMdap) transport via ABC system (periplasm) | ATP [cytosol] + H2O [cytosol] + L-alanine-D-glutamate-meso-2,6-diaminoheptanedioate [periplasm] → L-alanine-D-glutamate-meso-2,6-diaminoheptanedioate [cytosol] + ADP [cytosol] + H+ [cytosol] + Phosphate [cytosol] | several | - | - | -
UDP-N-acetylmuramate:L-alanyl-gamma-D-glutamyl-meso-diaminopimelate ligase | L-alanine-D-glutamate-meso-2,6-diaminoheptanedioate + ATP + UDP-N-acetylmuramate → ADP + H+ + Phosphate + UDP-N-acetylmuramoyl-L-alanyl-D-gamma-glutamyl-meso-2,6-diaminopimelate | cytosol | - | WP_040278782.1 | -
Murein L,D-endopeptidase (murein5px3p) (periplasm) | H2O + Two disacharide linked murein units, pentapeptide corsslinked tripeptide (A2pm->A2pm) (middle of chain) → Two linked disacharide pentapeptide and tripeptide murein units (uncrosslinked, middle of chain) | periplasm | - | WP_040278409.1 or WP_040279600.1 or WP_040279652.1 or WP_040280647.1 or WP_040280794.1 or WP_040281837.1 | -
Murein lytic transglycosylase (murein4p3p) (periplasm) | Two linked disacharide tetrapeptide and tripeptide murein units (uncrosslinked, middle of chain) → N-Acetyl-D-glucosamine(anhydrous)N-Acetylmuramyl-tripeptide + N-Acetyl-D-glucosamine(anhydrous)N-Acetylmuramyl-tetrapeptide | periplasm | - | WP_040279692.1 | -

Genes: WP_040279104.1, WP_040278935.1, WP_040279050.1, WP_040278409.1, WP_040279600.1, WP_040279652.1, WP_040280647.1, WP_040280794.1, WP_040281837.1, WP_040279692.1, WP_040278782.1

Subsystem: Murein Recycling